L-lysine degradation via saccharopine pathway in Vreelandella rituensis

Class: Amino-acid degradation. Proteins placed by automatic annotation (unreviewed entries).

Sub-pathway: glutaryl-CoA from L-lysine
Step 6 of 6: dihydrolipoyllysine-residue succinyltransferase (EC 2.3.1.61). Genes: DU506_16260 (A0A368TSY6)
  N(6)-[(R)-dihydrolipoyl]-L-lysyl-[protein] + succinyl-CoA = N(6)-[(R)-S(8)-succinyldihydrolipoyl]-L-lysyl-[protein] + CoA [RHEA:15213]
